GMP biosynthesis via salvage pathway in Yersinia enterocolitica

Class: Purine metabolism. Proteins placed by automatic annotation (unreviewed entries).

Member: inosine kinase (EC 2.7.1.73). Genes: gsk (Q79CA0)
  guanosine + ATP = GMP + ADP + H(+) [RHEA:27710]
  inosine + ATP = IMP + ADP + H(+) [RHEA:21140]
